L-methionine biosynthesis via salvage pathway in Campylobacter armoricus

Class: Amino-acid biosynthesis. Proteins placed by automatic annotation (unreviewed entries).

Other members. Genes: pfs (CARM_0174, A0A7L5HZ13)
